Organism: Litchfieldia salsa. Proteins placed by automatic annotation (unreviewed entries).

Sub-pathway: CTP from cytidine
Step 1 of 3: uridine/cytidine kinase (EC 2.7.1.48). Genes: udk (SAMN05216565_10663, A0A1H0V7X9)
  uridine + ATP = UMP + ADP + H(+) [RHEA:16825]
  cytidine + ATP = CMP + ADP + H(+) [RHEA:24674]

Pathway: CTP biosynthesis via salvage pathway (pyrimidine metabolism) in Litchfieldia salsa.
